# Inositol phosphate metabolism - Glycocaulis abyssi
KEGG pathway gaby00562
Organism: Glycocaulis abyssi (Prokaryotes > Bacteria > Alphaproteobacteria > Glycocaulis)
Derived from the reference map by orthology, which does not show that the pathway is active here.
Only part of this genome's gene assignments is listed here.
Class: Metabolism > Carbohydrate metabolism

Reactions:
* Glycerone phosphate => D-Glyceraldehyde 3-phosphate. D-Glyceraldehyde 3-phosphate <=> Glycerone phosphate (R01015, EC 5.3.1.1). Catalysed by triosephosphate isomerase (TIM): tpiA (AB6B38_03670).
